# VIPR2
Organism: Canis lupus familiaris

Ligands in cell-cell communication lists:
- ADCYAP1: listed by ConnectomeDB2025; inferred from the human pair; PMID 16930633, 9928018
- VIP (Vasoactive intestinal peptide): listed by ConnectomeDB2025; inferred from the human pair; PMID 10570056, 10801840, 11931347, 16930633, 9152366, 9437714, 9454823, 9726637, 9928018